# Glycerophospholipid metabolism - Neopusillimonas aestuarii
KEGG pathway pud00564
Organism: Neopusillimonas aestuarii (Prokaryotes > Bacteria > Betaproteobacteria > Neopusillimonas)
Derived from the reference map by orthology, which does not show that the pathway is active here.
Only part of this genome's gene assignments is listed here.
Class: Metabolism > Lipid metabolism

[Phosphatidylethanolamine (PE) biosynthesis, PA => PS => PE (module M00093, complete in this genome)]
Step 1: Phosphatidate => CDP-diacylglycerol. CTP + Phosphatidate <=> Diphosphate + CDP-diacylglycerol (R01799, EC 2.7.7.41). Catalysed by phosphatidate cytidylyltransferase: G9Q38_11255.
Step 2: CDP-diacylglycerol => Phosphatidylserine. CDP-diacylglycerol + L-Serine <=> CMP + Phosphatidylserine (R01800, EC 2.7.8.8). Catalysed by CDP-diacylglycerol---serine O-phosphatidyltransferase: pssA (G9Q38_07575).
Step 3: Phosphatidylserine => Phosphatidylethanolamine. Phosphatidylserine <=> Phosphatidylethanolamine + CO2 (R02055, EC 4.1.1.65). Catalysed by phosphatidylserine decarboxylase: G9Q38_07570.

[Further reactions]
- 1,2-Diacyl-sn-glycerol => Phosphatidate. ATP + 1,2-Diacyl-sn-glycerol <=> ADP + Phosphatidate (R02240, EC 2.7.1.107). Catalysed by diacylglycerol kinase (ATP): G9Q38_14325.
- sn-Glycerol 3-phosphate <=> Glycerone phosphate. sn-Glycerol 3-phosphate + NAD+ <=> Glycerone phosphate + NADH + H+ (R00842, EC 1.1.1.94). Catalysed by glycerol-3-phosphate dehydrogenase (NAD(P)+): G9Q38_05435.
- 1-Acyl-sn-glycerol 3-phosphate => Phosphatidate. Phosphatidate + CoA <=> 1-Acyl-sn-glycerol 3-phosphate + Acyl-CoA (R02241, EC 2.3.1.51). Catalysed by 1-acyl-sn-glycerol-3-phosphate acyltransferase: G9Q38_05980, G9Q38_13815.
- sn-Glycerol 3-phosphate <=> Glycerone phosphate. sn-Glycerol 3-phosphate + NADP+ <=> Glycerone phosphate + NADPH + H+ (R00844, EC 1.1.1.94). Catalysed by glycerol-3-phosphate dehydrogenase (NAD(P)+): G9Q38_05435.
- sn-Glycerol 3-phosphate => 1-Acyl-sn-glycerol 3-phosphate. Acyl phosphate + sn-Glycerol 3-phosphate <=> 1-Acyl-sn-glycerol 3-phosphate + Orthophosphate (R12241, EC 2.3.1.275). Catalysed by acyl phosphate:glycerol-3-phosphate acyltransferase: plsY (G9Q38_10880).
- CDP-diacylglycerol => Phosphatidylglycerophosphate. CDP-diacylglycerol + sn-Glycerol 3-phosphate <=> CMP + Phosphatidylglycerophosphate (R01801, EC 2.7.8.5). Catalysed by CDP-diacylglycerol---glycerol-3-phosphate 3-phosphatidyltransferase: pgsA (G9Q38_09125).
- Phosphatidylglycerophosphate => Phosphatidylglycerol. Phosphatidylglycerophosphate + H2O <=> Phosphatidylglycerol + Orthophosphate (R02029, EC 3.1.3.27). Catalysed by phosphatidylglycerophosphatase A: G9Q38_14340.
- Phosphatidylglycerol => Cardiolipin. 2 Phosphatidylglycerol <=> Cardiolipin + Glycerol (R07390, EC 2.7.8.-). Catalysed by cardiolipin synthase A/B: clsB (G9Q38_04555), cls (G9Q38_13450).

[Modules complete in this genome]
- Phosphatidylethanolamine (PE) biosynthesis, PA => PS => PE (M00093)
